Path2Models BMID000000141169: Aminobenzoate degradation
Organism: Geobacter sp. (strain M21)
6 reactions and 10 genes.
The model assigns no subsystems; reactions are grouped by the KEGG pathway of their KEGG reaction, so a group may be only a fragment of its pathway. Arrows are two-way because the pipeline did not curate directions.

reaction | equation | compartment | EC | gene rule | PMID
benzoyl-CoA:acceptor oxidoreductase | 2 H(+) + reduced ferredoxin + 4-hydroxybenzoyl-CoA(4-) ⇌ oxidized ferredoxin + H2O + benzoyl-CoA | intracellular | 1.3.7.9 | GM21_2835 or MetaCyc_GHKM_2879_MONOMER | -
benzoate:CoA ligase (AMP-forming) | diphosphate(3-) + AMP + benzoyl-CoA ⇌ CoA + benzoate + ATP | intracellular | 6.2.1.25 | GM21_2825 or MetaCyc_GHKM_2869_MONOMER | -
Benzoyl phosphate phosphohydrolase | H2O + Benzoyl phosphate ⇌ 2 H(+) + benzoate + phosphate | intracellular | 3.6.1.7 | GM21_0862 | -
(S)-3-Hydroxybutanoyl-CoA hydro-lyase | H2O + crotonoyl-CoA(4-) ⇌ (S)-3-hydroxybutanoyl-CoA(4-) | intracellular | 4.2.1.-, 4.2.1.116, 4.2.1.17, 4.2.1.55 | GM21_1380 or MetaCyc_GHKM_1409_MONOMER or MetaCyc_GHKM_2836_MONOMER or MetaCyc_GHKM_2840_MONOMER or MetaCyc_GHKM_2908_MONOMER | -
4-Hydroxybenzoate:CoA ligase (AMP-forming) | diphosphate(3-) + AMP + 4-hydroxybenzoyl-CoA(4-) ⇌ CoA + 4-hydroxybenzoate + ATP | intracellular | 6.2.1.27 | MetaCyc_GHKM_2869_MONOMER | -
4-Hydroxybenzaldehyde:NADP+ oxidoreductase | H2O + NADP(+) + 4-hydroxybenzaldehyde ⇌ 2 H(+) + 4-hydroxybenzoate + NADPH | intracellular | 1.2.1.-, 1.2.1.64, 1.2.1.7 | - | -